MapMan bin: Vesicle trafficking > post-Golgi trafficking > clathrin coated vesicle (CCV) machinery > CCV plasma membrane detachment
Species: Secale cereale
Database: MapMan bin assignment (PLAZA 5.0)
Identifier: 22.3.1.9
Parent bin: Vesicle trafficking > post-Golgi trafficking > clathrin coated vesicle (CCV) machinery
Child terms with annotated genes: Vesicle trafficking > post-Golgi trafficking > clathrin coated vesicle (CCV) machinery > CCV plasma membrane detachment > dynamin (DRP2) (2)

Vesicle trafficking > post-Golgi trafficking > clathrin coated vesicle (CCV) machinery > CCV plasma membrane detachment > dynamin (DRP2) (2):
- GWHGASIY020757
- GWHGASIY033213
